Organism: Sulfuriroseicoccus oceanibius T37, genome GCF_010681825.2 (Verrucomicrobiota); 13 of 15 orthologous groups of one pathway present.

- AccA, Acetyl-CoA carboxylase alpha subunit (COG0825; EC 6.4.1.2): G3M56_RS09885 (WP_164362423.1, 319 aa)
- AccB, Biotin carboxyl carrier protein (COG0511): G3M56_RS13950 (WP_164365300.1, 159 aa)
- AccD, Acetyl-CoA carboxylase beta subunit (COG0777; EC 6.4.1.2): G3M56_RS03960 (WP_164365471.1, 287 aa)
- FabD, Malonyl CoA-acyl carrier protein transacylase (COG0331; EC 2.3.1.39): G3M56_RS02660 (WP_164363073.1, 312 aa)
- FabH, 3-oxoacyl-[acyl-carrier-protein] synthase III (COG0332; EC 2.3.1.41;EC 2.3.1.180): G3M56_RS06895 (WP_164361457.1, 334 aa)
- FabG, 3-oxoacyl-[acyl-carrier-protein] reductase (COG1028; EC 1.1.1.100): G3M56_RS01455 (WP_164363945.1, 226 aa), G3M56_RS06640 (WP_235203626.1, 222 aa), G3M56_RS10730 (WP_164362094.1, 248 aa), G3M56_RS11760 (WP_164363759.1, 248 aa), G3M56_RS14235 (WP_268840016.1, 103 aa)
- FabA, 3-hydroxymyristoyl/3-hydroxydecanoyl-[acyl carrier protein] dehydratase (COG0764; EC 4.2.1.59): G3M56_RS02365 (WP_164365519.1, 437 aa)
- FabB, 3-oxoacyl-[acyl-carrier-protein] synthase (COG0304; EC 2.3.1.41): G3M56_RS06795 (WP_164361423.1, 584 aa), G3M56_RS06955 (WP_164361479.1, 414 aa)
- PaaJ, Acetyl-CoA acetyltransferase (COG0183; EC 2.3.1.9): G3M56_RS09595 (WP_164362496.1, 421 aa)
- FadB, 3-hydroxyacyl-CoA dehydrogenase (COG1250; EC 1.1.1.35): G3M56_RS09590 (WP_164362498.1, 716 aa)
- CaiD, Enoyl-CoA hydratase/carnithine racemase (COG1024; EC 4.2.1.17;EC 4.2.1.149): G3M56_RS09590 (WP_164362498.1, 716 aa)
- CaiA, Acyl-CoA dehydrogenase (COG1960; EC 1.3.99.-): G3M56_RS09585 (WP_164362500.1, 619 aa)
- AcpP, Acyl carrier protein (COG0236): G3M56_RS09750 (WP_164362464.1, 79 aa)
Not found in this genome: AccC (COG0439), FabI (COG0623)

Pathway or system: Fatty acids biosynthesis.
